Heme O biosynthesis in Aeromicrobium endophyticum

Class: Porphyrin-containing compound metabolism. Proteins placed by automatic annotation (unreviewed entries).

Sub-pathway: heme O from protoheme
Step 1 of 1: heme o synthase (EC 2.5.1.141). Genes: ctaB (DX116_13980, A0A371P418)
  heme b + (2E,6E)-farnesyl diphosphate + H2O = Fe(II)-heme o + diphosphate [RHEA:28070]
